Pathway: Monobactam biosynthesis - Flavobacterium panici
KEGG pathway fpb00261
Organism: Flavobacterium panici (Prokaryotes > Bacteria > Bacteroidota > Flavobacterium)
Derived from the reference map by orthology, which does not show that the pathway is active here.
Class: Metabolism > Biosynthesis of other secondary metabolites

Reactions:
L-Aspartate => 4-Phospho-L-aspartate. ATP + L-Aspartate <=> ADP + 4-Phospho-L-aspartate (R00480, EC 2.7.2.4). Catalysed by aspartate kinase: NLJ00_03070; bifunctional aspartokinase / homoserine dehydrogenase 1: thrA (NLJ00_13765), NLJ00_07885, thrA (NLJ00_07900).
Sulfate => Adenylyl sulfate. ATP + Sulfate <=> Diphosphate + Adenylyl sulfate (R00529, EC 2.7.7.4). Catalysed by sulfate adenylyltransferase subunit 1: NLJ00_07945; sulfate adenylyltransferase subunit 2: NLJ00_07940.
Pyruvate + L-Aspartate 4-semialdehyde => (2S,4S)-4-Hydroxy-2,3,4,5-tetrahydrodipicolinate. L-Aspartate 4-semialdehyde + Pyruvate <=> (2S,4S)-4-Hydroxy-2,3,4,5-tetrahydrodipicolinate + H2O (R10147, EC 4.3.3.7). Catalysed by 4-hydroxy-tetrahydrodipicolinate synthase: dapA (NLJ00_15590).
(2S,4S)-4-Hydroxy-2,3,4,5-tetrahydrodipicolinate => 2,3,4,5-Tetrahydrodipicolinate. 2,3,4,5-Tetrahydrodipicolinate + NAD+ + H2O <=> (2S,4S)-4-Hydroxy-2,3,4,5-tetrahydrodipicolinate + NADH + H+ (R04198, EC 1.17.1.8). Catalysed by 4-hydroxy-tetrahydrodipicolinate reductase: dapB (NLJ00_01320).
(2S,4S)-4-Hydroxy-2,3,4,5-tetrahydrodipicolinate => 2,3,4,5-Tetrahydrodipicolinate. 2,3,4,5-Tetrahydrodipicolinate + NADP+ + H2O <=> (2S,4S)-4-Hydroxy-2,3,4,5-tetrahydrodipicolinate + NADPH + H+ (R04199, EC 1.17.1.8). Catalysed by 4-hydroxy-tetrahydrodipicolinate reductase: dapB.

Other genes on the map:
NLJ00_06960: aspartate-semialdehyde dehydrogenase [K00133; EC 1.2.1.11]
